Cysteine and methionine metabolism in Burkholderia oklahomensis C6786
Subsystem of 441162.11 (emmamglass/ProbioticsAndWomensHealth), a genome-scale metabolic model of Burkholderia oklahomensis C6786. It holds 30 reactions and 50 genes.
The model file names no subsystems; reactions are grouped by the subsystem or pathway that their identifiers have in BiGG, VMH, KEGG or MetaCyc, so a group may be only a fragment of its pathway.
Gene identifiers with a prefix, such as boc:BG90_3248, appear to be sequence matches in KEGG and can belong to other species.

1. L-Cystine L-Cysteine-Lyase (Deaminating), EC 4.4.1.1, 4.4.1.8
   L-Cystine + H2O ⇌ Thiocysteine + NH3 + Pyruvate  (cytosol)
   Genes: boc:BG90_3248 or boc:BG90_2459 or pym:AK972_3211

2. 3-Mercaptopyruvate:cyanide sulfurtransferase, EC 2.8.1.2
   Mercaptopyruvate + Sulfite ⇌ Pyruvate + H2S2O3  (cytosol)
   Genes: fgu:SD28_01075 or bok:DM82_6041

3. O3-Acetyl-L-serine acetate-lyase (adding hydrogen sulfide), EC 2.5.1.47, 2.5.1.48
   H2S2O3 + O-Acetyl-L-serine ⇌ S-sulfocysteine + Acetate + H+  (cytosol)
   Genes: boc:BG90_2580

4. Beta-cystathionase, EC 4.4.1.8
   (2R)-2-azaniumyl-4-{[(2R)-2-azaniumyl-2-carboxylatoethyl]sulfanyl}butanoate + H2O → Homocysteine + NH3 + Pyruvate  (cytosol)
   Genes: boc:BG90_3248 or boc:BG90_2459 or pym:AK972_3211

5. 5-Methyltetrahydrofolate:L-homocysteine S-methyltransferase, EC 2.1.1.13
   Homocysteine + 5-Methyltetrahydrofolate ⇌ L-Methionine + Tetrahydrofolate  (cytosol)
   Genes: boc:BG90_1204 or daa:AKL17_2636 or bok:DM82_3598

6. L-methionine:oxidized-thioredoxin S-oxidoreductase, EC 1.8.4.13, 1.8.4.14
   L-Methionine + H2O + trdox ⇌ L-Methionine S-oxide + trdrd  (cytosol)
   Genes: boc:BG90_2679

7. 2-keto-4-methylthiobutyrate transamination, EC 2.6.1.5, 2.6.1.57
   L-Glutamate + 4-methylthio 2-oxobutyrate ⇌ 2-Oxoglutarate + L-Methionine  (cytosol)
   Genes: boc:BG90_3921 or boc:BG90_5665 or boc:BG90_6131

8. L-Cysteate:2-oxoglutarate aminotransferase, EC 2.6.1.1
   L-Cysteate + 2-Oxoglutarate ⇌ L-Glutamate + 3-Sulfopyruvate  (cytosol)
   Genes: rrd:RradSPS_1685 or pmut:DPM13_18890

9. 3-Sulfino-L-Alanine:2-Oxoglutarate Aminotransferase, EC 2.6.1.1
   2-Oxoglutarate + 3-Sulfinoalanine ⇌ 3-Sulfinopyruvate + L-Glutamate  (cytosol)
   Genes: rrd:RradSPS_1685 or pmut:DPM13_18890

10. CGT, EC 2.6.1.1, 2.6.1.3
   L-Glutamate + Mercaptopyruvate ⇌ 2-Oxoglutarate + L-Cysteine  (cytosol)
   Genes: rrd:RradSPS_1685 or pmut:DPM13_18890

11. L-Cysteine Hydrogen-Sulfide-Lyase (Deaminating; Pyruvate-Forming), EC 4.1.99.1, 4.4.1.1, 4.4.1.28
   L-Cysteine + H2O → H2S + NH3 + Pyruvate + H+  (cytosol)
   Genes: boc:BG90_3248 or boc:BG90_2459 or pym:AK972_3211

12. Cysteine Synthase, EC 2.5.1.47, 2.5.1.65
   H2S + O-Acetyl-L-serine → Acetate + L-Cysteine  (cytosol)
   Genes: boc:BG90_5395 or bps:BPSL1716 or pfla:Pflav_073950 or amd:AMED_4762

13. O-Acetyl-L-Homoserine:Hydrogen Sulfide S-(3-Amino-3-Carboxypropyl)Transferase, EC 2.5.1.49, 4.2.99.10
   H2S + O-Acetyl-L-homoserine → Acetate + Homocysteine  (cytosol)
   Genes: rpm:RSPPHO_02409 or boc:BG90_3842

14. ADENOSYLHOMOCYSTEINASE-RXN, EC 3.3.1.1
   H2O + S-Adenosyl-homocysteine ⇌ Homocysteine + Adenosine  (cytosol)
   Genes: boc:BG90_1723

15. 5-Methyltetrahydropteroyltriglutamate---Homocysteine S-Methyltransferase, EC 2.1.1.14
   Homocysteine + 5-Methyltetrahydropteroyltri-L-glutamate → L-Methionine + Tetrahydropteroyltri-L-glutamate  (cytosol)
   Genes: boc:BG90_2542

16. Methionine Adenosyltransferase, EC 2.5.1.6
   H2O + ATP + L-Methionine → Phosphate + PPi + S-Adenosyl-L-methionine + H+  (cytosol)
   Genes: bok:DM82_3398

17. DNA (cytosine-5-)-methyltransferase, EC 2.1.1.37
   DNA cytosine + S-Adenosyl-L-methionine ⇌ DNA 5-methylcytosine + S-Adenosyl-homocysteine + H+  (cytosol)
   Genes: boc:BG90_1675 or daq:DAQ1742_01909 or dsw:QR90_05065 or gag:Glaag_2434 or mani:DP067_03585

18. S-Adenosyl-L-homocysteine homocysteinylribohydrolase, EC 3.2.2.9
   H2O + S-Adenosyl-homocysteine ⇌ S-Ribosylhomocysteine + Adenine  (cytosol)
   Genes: dvn:HQ394_07715 or boc:BG90_3638

19. 5'-methylthioadenosine nucleosidase, EC 3.2.2.16, 3.2.2.9
   H2O + 5-Methylthioadenosine ⇌ 5-Methylthio-D-ribose + Adenine  (cytosol)
   Genes: dvn:HQ394_07715 or boc:BG90_3638

20. S-Methyl-5'-Thioadenosine:Phosphate S-Methyl-5-Thio-Alpha-D-Ribosyl-Transferase, EC 2.4.2.28
   methylthioribose-1-phosphate + Adenine → Phosphate + 5-Methylthioadenosine  (cytosol)
   Genes: thef:E1B22_09150 or tmr:Tmar_1098

21. Putrescine Aminopropyltransferase, EC 2.5.1.16
   S-Adenosylmethioninamine + Putrescine ⇌ 5-Methylthioadenosine + Spermidine + H+  (cytosol)
   Genes: boc:BG90_2117 or cti:RALTA_A2142 or boc:BG90_5286

22. S-Adenosylmethioninamine:Spermidine 3-Aminopropyltransferase, EC 2.5.1.16, 2.5.1.22
   Spermine + H+ + 5-Methylthioadenosine ⇌ Spermidine + S-Adenosylmethioninamine  (cytosol)
   Genes: boc:BG90_2117 or cti:RALTA_A2142 or boc:BG90_5286

23. L-Methionine methanethiol-lyase (deaminating), EC 4.4.1.11
   H2O + L-Methionine → MTTL + NH3 + 2-Oxobutyrate  (cytosol)
   Genes: bok:DM82_5086

24. (R)-2-hydroxyacid:NAD+ oxidoreductase, EC 1.1.1.272, 1.1.1.337
   (2R)-3-Sulfolactate + NAD ⇌ 3-Sulfopyruvate + NADH + H+  (cytosol)
   Genes: boc:BG90_4669

25. Serine Acetyltransferase, EC 2.3.1.30
   L-Serine + Acetyl-CoA ⇌ O-Acetyl-L-serine + CoA  (cytosol)
   Genes: boc:BG90_4112 or boc:BG90_2861 or boc:BG90_5080 or rha:RHA1_ro05440 or mem:Memar_0453

26. D-Cysteine Desulfhydrase, EC 4.4.1.15
   D-Cysteine + H2O → NH3 + Pyruvate + H+ + H2S  (cytosol)
   Genes: boc:BG90_2461

27. 3-Sulfino-L-alanine 4-carboxy-lyase, EC 4.1.1.12
   3-Sulfinoalanine + H+ ⇌ Sulfur dioxide + L-Alanine  (cytosol)
   Genes: bgl:bglu_1g10380

28. L-Serine hydro-lyase (deaminating), EC 4.3.1.17
   L-Serine ⇌ Dehydroalanine + H2O  (cytosol)
   Genes: bok:DM82_5790 or boc:BG90_1645 or boc:BG90_5048

29. Homoserine O-Succinyltransferase, EC 2.3.1.46
   Succinyl-CoA + L-Homoserine → O-Succinyl-L-homoserine + CoA  (cytosol)
   Genes: bok:DM82_3382 or tat:KUM_1209

30. Acetyl-CoA:L-homoserine O-acetyltransferase, EC 2.3.1.31
   Acetyl-CoA + L-Homoserine → O-Acetyl-L-homoserine + CoA  (cytosol)
   Genes: bok:DM82_3382 or tat:KUM_1209

Genes: boc:BG90_3248, boc:BG90_2459, pym:AK972_3211, boc:BG90_2679, boc:BG90_4112, boc:BG90_2861, boc:BG90_5080, rha:RHA1_ro05440, mem:Memar_0453, boc:BG90_1675, daq:DAQ1742_01909, dsw:QR90_05065, gag:Glaag_2434, mani:DP067_03585, boc:BG90_3921, boc:BG90_5665, boc:BG90_6131, boc:BG90_2117, cti:RALTA_A2142, boc:BG90_5286, boc:BG90_2461, bgl:bglu_1g10380, bok:DM82_5790, boc:BG90_1645, boc:BG90_5048, boc:BG90_1204, daa:AKL17_2636, bok:DM82_3598, bok:DM82_3382, tat:KUM_1209, boc:BG90_5395, bps:BPSL1716, pfla:Pflav_073950, amd:AMED_4762, boc:BG90_2580, fgu:SD28_01075, bok:DM82_6041, rpm:RSPPHO_02409, boc:BG90_3842, boc:BG90_4669, rrd:RradSPS_1685, pmut:DPM13_18890, boc:BG90_1723, boc:BG90_2542, dvn:HQ394_07715, boc:BG90_3638, thef:E1B22_09150, tmr:Tmar_1098, bok:DM82_3398, bok:DM82_5086